Pyruvate metabolism - Amycolatopsis cynarae
KEGG pathway acyn00620
Organism: Amycolatopsis cynarae (Prokaryotes > Bacteria > Actinomycetota > Amycolatopsis)
The steps and any description are KEGG's general ones. This genome's genes are matched to them by orthology.
Only part of this genome's gene assignments is listed here.
Class: Metabolism > Carbohydrate metabolism

Reactions
- Pyruvate <=> Acetyl-CoA. 2 Reduced ferredoxin + Acetyl-CoA + CO2 + 2 H+ <=> 2 Oxidized ferredoxin + Pyruvate + CoA (R01196, EC 1.2.7.1, 1.2.7.11). Catalysed by pyruvate ferredoxin oxidoreductase beta subunit: ORV05_27115; pyruvate ferredoxin oxidoreductase gamma subunit: ORV05_27105; 2-oxoglutarate/2-oxoacid ferredoxin oxidoreductase subunit beta: ORV05_30565.
- Pyruvate + Thiamin diphosphate => 2-(alpha-Hydroxyethyl)thiamine diphosphate. Pyruvate + Thiamin diphosphate <=> 2-(alpha-Hydroxyethyl)thiamine diphosphate + CO2 (R00014, EC 1.2.4.1). Catalysed by pyruvate dehydrogenase E1 component subunit alpha: pdhA (ORV05_08855), pdhA (ORV05_14405); pyruvate dehydrogenase E1 component subunit beta: ORV05_14400; pyruvate dehydrogenase E1 component: aceE (ORV05_05305).
- 2-(alpha-Hydroxyethyl)thiamine diphosphate + Enzyme N6-(lipoyl)lysine <=> [Dihydrolipoyllysine-residue acetyltransferase] S-acetyldihydrolipoyllysine + Thiamin diphosphate (R03270, EC 1.2.4.1). Catalysed by pyruvate dehydrogenase E1 component subunit alpha: pdhA; pyruvate dehydrogenase E1 component subunit beta: ORV05_14400; pyruvate dehydrogenase E1 component: aceE.
- Enzyme N6-(dihydrolipoyl)lysine <=> Enzyme N6-(lipoyl)lysine. Enzyme N6-(dihydrolipoyl)lysine + NAD+ <=> Enzyme N6-(lipoyl)lysine + NADH + H+ (R07618, EC 1.8.1.4). Catalysed by dihydrolipoyl dehydrogenase: lpdA (ORV05_04650), lpdA (ORV05_05560).
- Pyruvate <=> Phosphoenolpyruvate. ATP + Pyruvate + Orthophosphate <=> AMP + Phosphoenolpyruvate + Diphosphate (R00206, EC 2.7.9.1). Catalysed by pyruvate, orthophosphate dikinase: ORV05_25580.
- Pyruvate <=> Phosphoenolpyruvate. ATP + Pyruvate + H2O <=> AMP + Phosphoenolpyruvate + Orthophosphate (R00199, EC 2.7.9.2). Catalysed by pyruvate, water dikinase: ppsA (ORV05_19825).
- Phosphoenolpyruvate => Pyruvate. ATP + Pyruvate <=> ADP + Phosphoenolpyruvate (R00200, EC 2.7.1.40). Catalysed by pyruvate kinase: pyk (ORV05_07005).
- Acetyl phosphate => Acetate. Acetyl phosphate + H2O <=> Acetate + Orthophosphate (R00317, EC 3.6.1.7). Catalysed by acylphosphatase: ORV05_25190.
- Acetate <=> Acetyl adenylate. ATP + Acetate <=> Diphosphate + Acetyl adenylate (R00316, EC 6.2.1.1). Catalysed by acetyl-CoA synthetase: ORV05_11635.
- Acetyl adenylate <=> Acetyl-CoA. Acetyl adenylate + CoA <=> AMP + Acetyl-CoA (R00236, EC 6.2.1.1). Catalysed by acetyl-CoA synthetase: ORV05_11635.
- Acetyl-CoA => Acetoacetyl-CoA. 2 Acetyl-CoA <=> CoA + Acetoacetyl-CoA (R00238, EC 2.3.1.9). Catalysed by acetyl-CoA C-acetyltransferase: ORV05_03190, ORV05_07385, ORV05_21315.
- Acetyl-CoA => (S)-Malate. (S)-Malate + CoA <=> Acetyl-CoA + H2O + Glyoxylate (R00472, EC 2.3.3.9). Catalysed by malate synthase: aceB (ORV05_25120), aceB (ORV05_25930).
- Phosphoenolpyruvate => Pyruvate. Nucleoside triphosphate + Pyruvate <=> NDP + Phosphoenolpyruvate (R02320, EC 2.7.1.40). Catalysed by pyruvate kinase: pyk.
- Acetaldehyde <=> Acetate. Acetaldehyde + NAD+ + H2O <=> Acetate + NADH + H+ (R00710, EC 1.2.1.3). Catalysed by aldehyde dehydrogenase (NAD+): ORV05_08050, ORV05_29365.
- Acetaldehyde <=> Acetate. Acetaldehyde + NADP+ + H2O <=> Acetate + NADPH + H+ (R00711, EC 1.2.1.-). Catalysed by aldehyde dehydrogenase: ORV05_27180.
- Ethanol <=> Acetaldehyde. Ethanol + 2 Ferricytochrome c <=> 2 Ferrocytochrome c + Acetaldehyde + 2 H+ (R05198, EC 1.1.2.8). Catalysed by alcohol dehydrogenase (cytochrome c): ORV05_12595.
